Folate biosynthesis - Ewingella americana
KEGG pathway eame00790
Organism: Ewingella americana (Prokaryotes > Bacteria > Enterobacteria > Ewingella)
Projected from a reference pathway through KEGG orthologs, so not all of it need apply to this organism.
Class: Metabolism > Metabolism of cofactors and vitamins

## Tetrahydrofolate biosynthesis, GTP => THF (module M00126, complete in this genome)
1) GTP => Formamidopyrimidine nucleoside triphosphate. GTP + H2O <=> Formamidopyrimidine nucleoside triphosphate (R00428, EC 3.5.4.16). Catalysed by GTP cyclohydrolase IA: folE (GXP68_13955).
2) Formamidopyrimidine nucleoside triphosphate => 2,5-Diaminopyrimidine nucleoside triphosphate. Formamidopyrimidine nucleoside triphosphate + H2O <=> 2,5-Diaminopyrimidine nucleoside triphosphate + Formate (R05046, EC 3.5.4.16). Catalysed by GTP cyclohydrolase IA: folE.
3) 2,5-Diaminopyrimidine nucleoside triphosphate <=> 2,5-Diamino-6-(5'-triphosphoryl-3',4'-trihydroxy-2'-oxopentyl)-amino-4-oxopyrimidine (R05048, EC 3.5.4.16). Catalysed by GTP cyclohydrolase IA: folE.
4) 2,5-Diamino-6-(5'-triphosphoryl-3',4'-trihydroxy-2'-oxopentyl)-amino-4-oxopyrimidine => 7,8-Dihydroneopterin 3'-triphosphate. 7,8-Dihydroneopterin 3'-triphosphate + H2O <=> 2,5-Diamino-6-(5'-triphosphoryl-3',4'-trihydroxy-2'-oxopentyl)-amino-4-oxopyrimidine (R04639, EC 3.5.4.16). Catalysed by GTP cyclohydrolase IA: folE.
5) 7,8-Dihydroneopterin 3'-triphosphate => Dihydroneopterin phosphate. 7,8-Dihydroneopterin 3'-triphosphate + H2O <=> Dihydroneopterin phosphate + Diphosphate (R04638, EC 3.6.1.67). Catalysed by dihydroneopterin triphosphate diphosphatase: nudB (GXP68_09605).
6) Dihydroneopterin phosphate => 7,8-Dihydroneopterin. Reaction R04621. No gene is listed for this step.
* Alternative to steps 5-6: 7,8-Dihydroneopterin 3'-triphosphate => 7,8-Dihydroneopterin. 7,8-Dihydroneopterin 3'-triphosphate + 3 H2O <=> 7,8-Dihydroneopterin + 3 Orthophosphate (R04620, EC 3.1.3.1). Catalysed by alkaline phosphatase: phoA (GXP68_12545).
7) 7,8-Dihydroneopterin => 6-(Hydroxymethyl)-7,8-dihydropterin. 7,8-Dihydroneopterin <=> Glycolaldehyde + 6-(Hydroxymethyl)-7,8-dihydropterin (R03504, EC 4.1.2.25). Catalysed by 7,8-dihydroneopterin aldolase/epimerase/oxygenase: folB (GXP68_02170).
8) 6-(Hydroxymethyl)-7,8-dihydropterin => 6-Hydroxymethyl-7,8-dihydropterin diphosphate. ATP + 6-(Hydroxymethyl)-7,8-dihydropterin <=> AMP + 6-Hydroxymethyl-7,8-dihydropterin diphosphate (R03503, EC 2.7.6.3). Catalysed by 2-amino-4-hydroxy-6-hydroxymethyldihydropteridine diphosphokinase: folK (GXP68_17220).
9) From the product of step 7: 6-(Hydroxymethyl)-7,8-dihydropterin => Dihydropteroate. 6-(Hydroxymethyl)-7,8-dihydropterin + 4-Aminobenzoate <=> Dihydropteroate + H2O (R03066, EC 2.5.1.15). Catalysed by dihydropteroate synthase: folP (GXP68_19210).
10) From the product of step 8: 6-Hydroxymethyl-7,8-dihydropterin diphosphate => Dihydropteroate. 6-Hydroxymethyl-7,8-dihydropterin diphosphate + 4-Aminobenzoate <=> Diphosphate + Dihydropteroate (R03067, EC 2.5.1.15). Catalysed by dihydropteroate synthase: folP.
11) Dihydropteroate => Dihydrofolate. ATP + Dihydropteroate + L-Glutamate <=> ADP + Orthophosphate + Dihydrofolate (R02237, EC 6.3.2.12, 6.3.2.17). Catalysed by dihydrofolate synthase / folylpolyglutamate synthase: folC (GXP68_00640), folC (GXP68_06545).
12) Dihydrofolate <=> Tetrahydrofolate. Tetrahydrofolate + NAD+ <=> Dihydrofolate + NADH + H+ (R00936, EC 1.5.1.3). Catalysed by dihydrofolate reductase: folA (GXP68_17625). Alternatively: Tetrahydrofolate + NADP+ <=> Dihydrofolate + NADPH + H+ (R00939, EC 1.5.1.3). Catalysed by dihydrofolate reductase: folA.

## PreQ1 biosynthesis, GTP => 7-Aminomethyl-7-deazaguanine (module M00988, complete in this genome)
1) GTP => Formamidopyrimidine nucleoside triphosphate. Reaction R00428 (folE), as in step 1 of module M00126.
2) Formamidopyrimidine nucleoside triphosphate => 2,5-Diaminopyrimidine nucleoside triphosphate. Reaction R05046 (folE), as in step 2 of module M00126.
3) 2,5-Diaminopyrimidine nucleoside triphosphate => 2,5-Diamino-6-(5'-triphosphoryl-3',4'-trihydroxy-2'-oxopentyl)-amino-4-oxopyrimidine. Reaction R05048 (folE), as in step 3 of module M00126.
4) 2,5-Diamino-6-(5'-triphosphoryl-3',4'-trihydroxy-2'-oxopentyl)-amino-4-oxopyrimidine => 7,8-Dihydroneopterin 3'-triphosphate. Reaction R04639 (folE), as in step 4 of module M00126.
5) 7,8-Dihydroneopterin 3'-triphosphate => 6-Carboxy-5,6,7,8-tetrahydropterin. 7,8-Dihydroneopterin 3'-triphosphate + H2O <=> 6-Carboxy-5,6,7,8-tetrahydropterin + Acetaldehyde + Triphosphate (R09959, EC 4.1.2.50). Catalysed by 6-pyruvoyltetrahydropterin/6-carboxytetrahydropterin synthase: queD (GXP68_17030).
6) 6-Carboxy-5,6,7,8-tetrahydropterin => 7-Carboxy-7-carbaguanine. 6-Carboxy-5,6,7,8-tetrahydropterin <=> 7-Carboxy-7-carbaguanine + Ammonia (R10002, EC 4.3.99.3). Catalysed by 7-carboxy-7-deazaguanine synthase: queE (GXP68_17035).
7) 7-Carboxy-7-carbaguanine => 7-Cyano-7-carbaguanine. 2 ATP + Ammonia + 7-Carboxy-7-carbaguanine <=> 2 AMP + 2 Diphosphate + 7-Cyano-7-carbaguanine (R09978, EC 6.3.4.20). Catalysed by 7-cyano-7-deazaguanine synthase: queC (GXP68_04600).
8) 7-Cyano-7-carbaguanine => 7-Aminomethyl-7-carbaguanine. 7-Aminomethyl-7-carbaguanine + 2 NADP+ <=> 7-Cyano-7-carbaguanine + 2 NADPH + 2 H+ (R07605, EC 1.7.1.13). Catalysed by 7-cyano-7-deazaguanine reductase: queF (GXP68_03530).

## Molybdenum cofactor biosynthesis, GTP => molybdenum cofactor (module M00880, complete in this genome)
1) GTP => (8S)-3',8-Cyclo-7,8-dihydroguanosine 5'-triphosphate. GTP + S-Adenosyl-L-methionine + Reduced acceptor <=> (8S)-3',8-Cyclo-7,8-dihydroguanosine 5'-triphosphate + 5'-Deoxyadenosine + L-Methionine + Acceptor (R09394, EC 4.1.99.22). Catalysed by GTP 3',8-cyclase: moaA (GXP68_14600).
2) (8S)-3',8-Cyclo-7,8-dihydroguanosine 5'-triphosphate => Precursor Z. (8S)-3',8-Cyclo-7,8-dihydroguanosine 5'-triphosphate + H2O <=> Precursor Z + Diphosphate (R11372, EC 4.6.1.17). Catalysed by cyclic pyranopterin monophosphate synthase: moaC (GXP68_14590).
3) Precursor Z => Molybdopterin. Precursor Z + 2 Thiocarboxy-[sulfur-carrier protein] <=> Molybdopterin + 2 Sulfur-carrier protein (R09395, EC 2.8.1.12). Catalysed by molybdopterin synthase catalytic subunit: moaE (GXP68_14580).
4) Molybdopterin => Adenylated molybdopterin. ATP + Molybdopterin <=> Diphosphate + Adenylated molybdopterin (R09726, EC 2.7.7.75). Catalysed by molybdopterin adenylyltransferase: moaB (GXP68_14595); molybdopterin adenylyltransferase: mog (GXP68_17730).
5) Adenylated molybdopterin => Molybdoenzyme molybdenum cofactor. Adenylated molybdopterin + Molybdate <=> Molybdoenzyme molybdenum cofactor + AMP + H2O (R09735, EC 2.10.1.1). Catalysed by molybdopterin molybdotransferase: moeA (GXP68_14030).

## Further reactions
* GTP => 2,5-Diamino-6-(5-phospho-D-ribosylamino)pyrimidin-4(3H)-one. GTP + 4 H2O <=> Formate + 2,5-Diamino-6-(5-phospho-D-ribosylamino)pyrimidin-4(3H)-one + 2 Orthophosphate (R00425, EC 3.5.4.25). Catalysed by GTP cyclohydrolase II: ribA (GXP68_08975).
* 7,8-Dihydroneopterin 3'-triphosphate => 6-Pyruvoyltetrahydropterin. 7,8-Dihydroneopterin 3'-triphosphate <=> 6-Pyruvoyltetrahydropterin + Triphosphate (R04286, EC 4.2.3.12). Catalysed by 6-pyruvoyltetrahydropterin/6-carboxytetrahydropterin synthase: queD.
* 7,8-Dihydroneopterin => 7,8-Dihydroxanthopterin. 7,8-Dihydroneopterin + Oxygen <=> 7,8-Dihydroxanthopterin + Formate + Glycolaldehyde (R11037, EC 1.13.11.81). Catalysed by 7,8-dihydroneopterin aldolase/epimerase/oxygenase: folB.
* 7,8-Dihydroneopterin <=> 7,8-Dihydromonapterin (R11073, EC 5.1.99.8). Catalysed by 7,8-dihydroneopterin aldolase/epimerase/oxygenase: folB.
* Dihydrofolate <=> Folate. Dihydrofolate + NAD+ <=> Folate + NADH + H+ (R02235, EC 1.5.1.3). Catalysed by dihydrofolate reductase: folA.
* Folate => Tetrahydrofolate. Tetrahydrofolate + 2 NAD+ <=> Folate + 2 NADH + 2 H+ (R00937, EC 1.5.1.3). Catalysed by dihydrofolate reductase: folA.
* Tetrahydrofolate <=> THF-L-glutamate. ATP + Tetrahydrofolate + L-Glutamate <=> ADP + Orthophosphate + THF-L-glutamate (R00942, EC 6.3.2.17). Catalysed by dihydrofolate synthase / folylpolyglutamate synthase: folC.
* Folate => Tetrahydrofolate. Tetrahydrofolate + 2 NADP+ <=> Folate + 2 NADPH + 2 H+ (R00940, EC 1.5.1.3). Catalysed by dihydrofolate reductase: folA.
* Dihydrofolate <=> Folate. Dihydrofolate + NADP+ <=> Folate + NADPH + H+ (R02236, EC 1.5.1.3). Catalysed by dihydrofolate reductase: folA.
* 7,8-Dihydrobiopterin => Tetrahydrobiopterin. Tetrahydrobiopterin + NADP+ <=> 7,8-Dihydrobiopterin + NADPH + H+ (R11765, EC 1.5.1.3). Catalysed by dihydrofolate reductase: folA.
* Molybdoenzyme molybdenum cofactor => Guanylyl molybdenum cofactor. Molybdoenzyme molybdenum cofactor + GTP <=> Guanylyl molybdenum cofactor + Diphosphate (R11581, EC 2.7.7.77). Catalysed by molybdenum cofactor guanylyltransferase: mobA (GXP68_21040).
* Molybdoenzyme molybdenum cofactor => Cytidylyl molybdenum cofactor. Molybdoenzyme molybdenum cofactor + CTP <=> Cytidylyl molybdenum cofactor + Diphosphate (R11582, EC 2.7.7.76). Catalysed by molybdenum cofactor cytidylyltransferase: GXP68_07740.
* Chorismate => 4-Amino-4-deoxychorismate. Chorismate + L-Glutamine <=> 4-Amino-4-deoxychorismate + L-Glutamate (R01716, EC 2.6.1.85). Catalysed by para-aminobenzoate synthetase component II: GXP68_01205; para-aminobenzoate synthetase component I: pabB (GXP68_07995).
* 4-Amino-4-deoxychorismate => 4-Aminobenzoate. 4-Amino-4-deoxychorismate <=> 4-Aminobenzoate + Pyruvate (R05553, EC 4.1.3.38). Catalysed by 4-amino-4-deoxychorismate lyase: pabC (GXP68_07665).
* THF-polyglutamate <=> THF-polyglutamate. ATP + THF-polyglutamate(n) + L-Glutamate <=> ADP + Orthophosphate + THF-polyglutamate(n+1) (R04241, EC 6.3.2.17). Catalysed by dihydrofolate synthase / folylpolyglutamate synthase: folC.

## Compounds on the reference map, across all species
GTP; Tetrahydrofolate; 5-Phospho-alpha-D-ribose 1-diphosphate; 4-Hydroxybenzoate; Chorismate; Glycolaldehyde; Dihydrobiopterin; Tetrahydrobiopterin; Dihydrofolate; Folate; 4-Aminobenzoate; Sepiapterin; Dihydropteroate; 5,6,7,8-Tetrahydromethanopterin; 6-(Hydroxymethyl)-7,8-dihydropterin; 2,5-Diamino-6-(5-phospho-D-ribosylamino)pyrimidin-4(3H)-one; Pyrimidodiazepine; 7,8-Dihydrobiopterin; THF-polyglutamate; 6-Pyruvoyltetrahydropterin; 6-Lactoyl-5,6,7,8-tetrahydropterin; 6-Hydroxymethyl-7,8-dihydropterin diphosphate; 7,8-Dihydroneopterin; 7,8-Dihydroneopterin 3'-triphosphate; Formamidopyrimidine nucleoside triphosphate; 2,5-Diaminopyrimidine nucleoside triphosphate; Molybdopterin; Dihydroneopterin phosphate; Neopterin; 7,8-Dihydromethanopterin; 2,5-Diamino-6-(5'-triphosphoryl-3',4'-trihydroxy-2'-oxopentyl)-amino-4-oxopyrimidine; Biopterin; THF-L-glutamate; 4-Amino-4-deoxychorismate; 4a-Hydroxytetrahydrobiopterin; 7-Cyano-7-carbaguanine; 7-Aminomethyl-7-carbaguanine; Molybdoenzyme molybdenum cofactor; Precursor Z; Tetrahydrosarcinapterin; Adenylated molybdopterin; Guanylyl molybdenum cofactor; 6-Carboxy-5,6,7,8-tetrahydropterin; 7-Carboxy-7-carbaguanine; L-threo-Tetrahydrobiopterin; 4-(beta-D-Ribofuranosyl)aniline 5'-phosphate; N-[(7,8-Dihydropterin-6-yl)methyl]-4-(beta-D-ribofuranosyl)aniline 5'-phosphate; 7,8-Dihydroneopterin 2'-phosphate; 7,8-Dihydroneopterin 2',3'-cyclic phosphate; 5,6,7,8-Tetrahydromonapterin; 7,8-Dihydromonapterin; 7,8-Dihydroxanthopterin; 7,8-Dihydromonapterin 3'-triphosphate; 4-(beta-D-Ribofuranosyl)phenol 5'-phosphate; (8S)-3',8-Cyclo-7,8-dihydroguanosine 5'-triphosphate; Cytidylyl molybdenum cofactor; Thio-molybdenum cofactor; 6-(1'-Hydroxy-2'-oxopropyl)-tetrahydropterin

## Modules complete in this genome
* Tetrahydrofolate biosynthesis, GTP => THF (M00126)
* Molybdenum cofactor biosynthesis, GTP => molybdenum cofactor (M00880)
* PreQ1 biosynthesis, GTP => 7-Aminomethyl-7-deazaguanine (M00988)

## Related pathways
* Purine metabolism; Benzoate degradation; Phenylalanine, tyrosine and tryptophan biosynthesis; One carbon pool by folate; Methane metabolism
